(R)-pantothenate biosynthesis in Janthinobacterium violaceinigrum

Class: Cofactor biosynthesis. Proteins placed by automatic annotation (unreviewed entries).

Sub-pathway: (R)-pantoate from 3-methyl-2-oxobutanoate
Step 1 of 2: 3-methyl-2-oxobutanoate hydroxymethyltransferase (EC 2.1.2.11). Genes: panB (GCN75_21300, A0A6I1I300)
  (6R)-5,10-methylene-5,6,7,8-tetrahydrofolate + 3-methyl-2-oxobutanoate + H2O = 2-dehydropantoate + (6S)-5,6,7,8-tetrahydrofolate [RHEA:11824]

Sub-pathway: (R)-pantothenate from (R)-pantoate and beta-alanine
Step 1 of 1: pantoate--beta-alanine ligase (AMP-forming) (EC 6.3.2.1). Genes: panC (GCN75_11340, A0A6I1ICB3)
  (R)-pantoate + beta-alanine + ATP = (R)-pantothenate + AMP + diphosphate + H(+) [RHEA:10912]
